Organism: Triticum dicoccoides
Source: MapMan bin assignment (PLAZA 5.0)

Genes assigned to this bin (2):
- LOC119308107 (alpha-(1,4)-fucosyltransferase-like)
- TRIDC5AG020640

MapMan bin: Protein modification > glycosylation > N-linked glycosylation > complex N-glycan maturation > alpha-1,4-fucosyltransferase
Identifier: 18.1.1.6.10
Parent bin: Protein modification > glycosylation > N-linked glycosylation > complex N-glycan maturation
